Pathway: Diterpenoid biosynthesis - Fusarium venenatum
KEGG pathway fvn00904
Organism: Fusarium venenatum (Eukaryotes > Fungi > Ascomycetes > Sordariomycetes)
The steps and any description are KEGG's general ones. This genome's genes are matched to them by orthology.
Class: Metabolism > Metabolism of terpenoids and polyketides

## Reactions
ent-Kaurene => Kaur-16-en-18-ol. ent-Kaurene + [Reduced NADPH---hemoprotein reductase] + Oxygen <=> Kaur-16-en-18-ol + [Oxidized NADPH---hemoprotein reductase] + H2O (R06291, EC 1.14.14.86). Catalysed by ent-kaurene oxidase: FVRRES_02217.
Kaur-16-en-18-ol => Kaur-16-en-18-al. Kaur-16-en-18-ol + [Reduced NADPH---hemoprotein reductase] + Oxygen <=> Kaur-16-en-18-al + [Oxidized NADPH---hemoprotein reductase] + 2 H2O (R06292, EC 1.14.14.86). Catalysed by ent-kaurene oxidase: FVRRES_02217.
Kaur-16-en-18-al => Kaur-16-en-18-oic acid. Kaur-16-en-18-al + [Reduced NADPH---hemoprotein reductase] + Oxygen <=> Kaur-16-en-18-oic acid + [Oxidized NADPH---hemoprotein reductase] + H2O (R06293, EC 1.14.14.86). Catalysed by ent-kaurene oxidase: FVRRES_02217.
